A KEGG organism pathway
Organism: Candidatus Kinetoplastidibacterium blastocrithidiae (ex Strigomonas culicis) (Prokaryotes > Bacteria > Betaproteobacteria > Kinetoplastidibacterium)
The steps and any description are KEGG's general ones. This genome's genes are matched to them by orthology.

## Reaction sequence 1 (genes listed for only part of it)
1) GTP => 2,5-Diamino-6-(5-phospho-D-ribosylamino)pyrimidin-4(3H)-one. GTP + 4 H2O <=> Formate + 2,5-Diamino-6-(5-phospho-D-ribosylamino)pyrimidin-4(3H)-one + 2 Orthophosphate (R00425, EC 3.5.4.25). Catalysed by 3,4-dihydroxy 2-butanone 4-phosphate synthase / GTP cyclohydrolase II: CKBE_00397.
2) 2,5-Diamino-6-(5-phospho-D-ribosylamino)pyrimidin-4(3H)-one => 5-Amino-6-(5'-phosphoribosylamino)uracil. 2,5-Diamino-6-(5-phospho-D-ribosylamino)pyrimidin-4(3H)-one + H2O <=> 5-Amino-6-(5'-phosphoribosylamino)uracil + Ammonia (R03459, EC 3.5.4.26). Catalysed by diaminohydroxyphosphoribosylaminopyrimidine deaminase / 5-amino-6-(5-phosphoribosylamino)uracil reductase: ribD (CKBE_00019).
3) 5-Amino-6-(5'-phosphoribosylamino)uracil => 5-Amino-6-(5'-phospho-D-ribitylamino)uracil. 5-Amino-6-(5'-phospho-D-ribitylamino)uracil + NADP+ <=> 5-Amino-6-(5'-phosphoribosylamino)uracil + NADPH + H+ (R03458, EC 1.1.1.193). Catalysed by diaminohydroxyphosphoribosylaminopyrimidine deaminase / 5-amino-6-(5-phosphoribosylamino)uracil reductase: ribD.
4) 5-Amino-6-(5'-phospho-D-ribitylamino)uracil => 5-Amino-6-(1-D-ribitylamino)uracil. Reaction R07280. No gene is listed for this step.
5) New starting compound: D-Ribulose 5-phosphate => L-3,4-Dihydroxybutan-2-one 4-phosphate. D-Ribulose 5-phosphate <=> L-3,4-Dihydroxybutan-2-one 4-phosphate + Formate (R07281, EC 4.1.99.12). Catalysed by 3,4-dihydroxy 2-butanone 4-phosphate synthase / GTP cyclohydrolase II: CKBE_00397.
6) 5-Amino-6-(1-D-ribitylamino)uracil + L-3,4-Dihydroxybutan-2-one 4-phosphate => 6,7-Dimethyl-8-(D-ribityl)lumazine. 5-Amino-6-(1-D-ribitylamino)uracil + L-3,4-Dihydroxybutan-2-one 4-phosphate <=> 6,7-Dimethyl-8-(D-ribityl)lumazine + 2 H2O + Orthophosphate (R04457, EC 2.5.1.78). Catalysed by 6,7-dimethyl-8-ribityllumazine synthase: ribH (CKBE_00398).
7) 6,7-Dimethyl-8-(D-ribityl)lumazine => Riboflavin. 2 6,7-Dimethyl-8-(D-ribityl)lumazine <=> Riboflavin + 5-Amino-6-(1-D-ribitylamino)uracil (R00066, EC 2.5.1.9). Catalysed by riboflavin synthase: ribE (CKBE_00018).
8) Riboflavin => FMN. ATP + Riboflavin <=> ADP + FMN (R00549, EC 2.7.1.26). Catalysed by riboflavin kinase / FMN adenylyltransferase: ribF (CKBE_00359).
9) FMN => FAD. ATP + FMN <=> Diphosphate + FAD (R00161, EC 2.7.7.2). Catalysed by riboflavin kinase / FMN adenylyltransferase: ribF.

## Further reactions
* Dimethylallyl phosphate + Reduced FMN => Prenylated FMNH2. Dimethylallyl phosphate + Reduced FMN <=> Prenylated FMNH2 + Orthophosphate (R11225, EC 2.5.1.129). Catalysed by flavin prenyltransferase: CKBE_00239.

The pathway described above: Riboflavin metabolism - Candidatus Kinetoplastidibacterium blastocrithidiae (ex Strigomonas culicis)
KEGG pathway kbl00740
Class: Metabolism > Metabolism of cofactors and vitamins
